# Tyrosine metabolism - Mangrovimonas cancribranchiae
KEGG pathway mcaa00350
Organism: Mangrovimonas cancribranchiae (Prokaryotes > Bacteria > Bacteroidota > Mangrovimonas)
The steps and any description are KEGG's general ones. This genome's genes are matched to them by orthology.
Only part of this genome's gene assignments is listed here.
Class: Metabolism > Amino acid metabolism

## Reactions
- L-Tyrosine <=> 3-(4-Hydroxyphenyl)pyruvate. L-Tyrosine + 2-Oxoglutarate <=> 3-(4-Hydroxyphenyl)pyruvate + L-Glutamate (R00734, EC 2.6.1.1, 2.6.1.9). Catalysed by aspartate aminotransferase: R3L15_01695; histidinol-phosphate aminotransferase: hisC (R3L15_05970).
- 4-Fumarylacetoacetate => Acetoacetate + Fumarate. Acetoacetate + Fumarate <=> 4-Fumarylacetoacetate + H2O (R01364, EC 3.7.1.2). Catalysed by fumarylacetoacetase: fahA (R3L15_07235).
